Organism: Buteo japonicus. Proteins placed by automatic annotation (unreviewed entries).

Member: diacylglycerol kinase (ATP) (EC 2.7.1.107). Genes: ENSBJAG00000003816.1 (A0A8C0AQ04), ENSBJAG00000012165.1 (A0A8C0BKG7)
  a 1,2-diacyl-sn-glycerol + ATP = a 1,2-diacyl-sn-glycero-3-phosphate + ADP + H(+) [RHEA:10272]
  1,2-di-(9Z-octadecenoyl)-sn-glycerol + ATP = 1,2-di-(9Z-octadecenoyl)-sn-glycero-3-phosphate + ADP + H(+) [RHEA:40327]
Member: diacylglycerol kinase (ATP) (EC 2.7.1.107); ceramide kinase (EC 2.7.1.138); acylglycerol kinase (EC 2.7.1.94). Genes: ENSBJAG00000012875.1 (A0A8C0BQ27)
  a 1,2-diacyl-sn-glycerol + ATP = a 1,2-diacyl-sn-glycero-3-phosphate + ADP + H(+) [RHEA:10272]
  1,2-di-(9Z-octadecenoyl)-sn-glycerol + ATP = 1,2-di-(9Z-octadecenoyl)-sn-glycero-3-phosphate + ADP + H(+) [RHEA:40327]
  an N-acylsphing-4-enine + ATP = an N-acylsphing-4-enine 1-phosphate + ADP + H(+) [RHEA:17929]
  a 2-acylglycerol + ATP = a 2-acyl-sn-glycerol 3-phosphate + ADP + H(+) [RHEA:39847]
  1-hexadecanoyl-sn-glycerol + ATP = 1-hexadecanoyl-sn-glycero-3-phosphate + ADP + H(+) [RHEA:43308]
  N-(hexanoyl)sphing-4-enine + ATP = N-hexanoylsphing-4-enine 1-phosphate + ADP + H(+) [RHEA:43312]
  2-(5Z,8Z,11Z,14Z-eicosatetraenoyl)-glycerol + ATP = 2-(5Z,8Z,11Z,14Z-eicosatetraenoyl)-sn-glycero-3-phosphate + ADP + H(+) [RHEA:43316]
  1-(9Z-octadecenoyl)-sn-glycerol + ATP = 1-(9Z-octadecenoyl)-sn-glycero-3-phosphate + ADP + H(+) [RHEA:41079]
  a 1-acyl-sn-glycerol + ATP = a 1-acyl-sn-glycero-3-phosphate + ADP + H(+) [RHEA:33747]
  1-(5Z,8Z,11Z,14Z-eicosatetraenoyl)-sn-glycerol + ATP = 1-(5Z,8Z,11Z,14Z-eicosatetraenoyl)-sn-glycero-3-phosphate + ADP + H(+) [RHEA:43328]
  a monoacylglycerol + ATP = a monoacyl-sn-glycero-3-phosphate + ADP + H(+) [RHEA:19293]
Member: diacylglycerol kinase (ATP) (EC 2.7.1.107); acylglycerol kinase (EC 2.7.1.94); ceramide kinase (EC 2.7.1.138). Genes: ENSBJAG00000012875.1 (A0A8C0BNE4)
  a 1,2-diacyl-sn-glycerol + ATP = a 1,2-diacyl-sn-glycero-3-phosphate + ADP + H(+) [RHEA:10272]
  1,2-di-(9Z-octadecenoyl)-sn-glycerol + ATP = 1,2-di-(9Z-octadecenoyl)-sn-glycero-3-phosphate + ADP + H(+) [RHEA:40327]
  a 2-acylglycerol + ATP = a 2-acyl-sn-glycerol 3-phosphate + ADP + H(+) [RHEA:39847]
  1-hexadecanoyl-sn-glycerol + ATP = 1-hexadecanoyl-sn-glycero-3-phosphate + ADP + H(+) [RHEA:43308]
  N-(hexanoyl)sphing-4-enine + ATP = N-hexanoylsphing-4-enine 1-phosphate + ADP + H(+) [RHEA:43312]
  2-(5Z,8Z,11Z,14Z-eicosatetraenoyl)-glycerol + ATP = 2-(5Z,8Z,11Z,14Z-eicosatetraenoyl)-sn-glycero-3-phosphate + ADP + H(+) [RHEA:43316]
  a monoacylglycerol + ATP = a monoacyl-sn-glycero-3-phosphate + ADP + H(+) [RHEA:19293]
  an N-acylsphing-4-enine + ATP = an N-acylsphing-4-enine 1-phosphate + ADP + H(+) [RHEA:17929]
  a 1-acyl-sn-glycerol + ATP = a 1-acyl-sn-glycero-3-phosphate + ADP + H(+) [RHEA:33747]
  1-(5Z,8Z,11Z,14Z-eicosatetraenoyl)-sn-glycerol + ATP = 1-(5Z,8Z,11Z,14Z-eicosatetraenoyl)-sn-glycero-3-phosphate + ADP + H(+) [RHEA:43328]
  1-(9Z-octadecenoyl)-sn-glycerol + ATP = 1-(9Z-octadecenoyl)-sn-glycero-3-phosphate + ADP + H(+) [RHEA:41079]
Member: diacylglycerol kinase (ATP) (EC 2.7.1.107). Genes: ENSBJAG00000010452.1 (A0A8C0BFJ1)
  a 1,2-diacyl-sn-glycerol + ATP = a 1,2-diacyl-sn-glycero-3-phosphate + ADP + H(+) [RHEA:10272]
  1,2-di-(9Z-octadecenoyl)-sn-glycerol + ATP = 1,2-di-(9Z-octadecenoyl)-sn-glycero-3-phosphate + ADP + H(+) [RHEA:40327]
  1-octadecanoyl-2-(9Z,12Z)-octadecadienoyl-sn-glycerol + ATP = 1-octadecanoyl-2-(9Z,12Z-octadecadienoyl)-sn-glycero-3-phosphate + ADP + H(+) [RHEA:40339]
  1,2-di-(5Z,8Z,11Z,14Z)-eicosatetraenoyl-sn-glycerol + ATP = 1,2-di-(5Z,8Z,11Z,14Z)-eicosatetraenoyl-sn-glycero-3-phosphate + ADP + H(+) [RHEA:40351]
  1-eicosanoyl-2-(5Z,8Z,11Z,14Z)-eicosatetraenoyl-sn-glycerol + ATP = 1-eicosanoyl-2-(5Z,8Z,11Z,14Z)-eicosatetraenoyl-sn-glycero-3-phosphate + ADP + H(+) [RHEA:40331]
  1-hexadecanoyl-2-(5Z,8Z,11Z,14Z-eicosatetraenoyl)-sn-glycerol + ATP = 1-hexadecanoyl-2-(5Z,8Z,11Z,14Z-eicosatetraenoyl)-sn-glycero-3-phosphate + ADP + H(+) [RHEA:40335]
  1,2-di-(9Z,12Z-octadecadienoyl)-sn-glycerol + ATP = 1,2-di-(9Z,12Z-octadecadienoyl)-sn-glycero-3-phosphate + ADP + H(+) [RHEA:40355]
Member: diacylglycerol kinase (ATP) (EC 2.7.1.107). Genes: ENSBJAG00000003816.1 (A0A8C0APY6), ENSBJAG00000010047.1 (A0A8C0BCQ5), ENSBJAG00000011180.1 (A0A8C0BH28), ENSBJAG00000015533.1 (A0A8C0BYM3)
  1,2-di-(9Z-octadecenoyl)-sn-glycerol + ATP = 1,2-di-(9Z-octadecenoyl)-sn-glycero-3-phosphate + ADP + H(+) [RHEA:40327]
  a 1,2-diacyl-sn-glycerol + ATP = a 1,2-diacyl-sn-glycero-3-phosphate + ADP + H(+) [RHEA:10272]
Member: diacylglycerol kinase (ATP) (EC 2.7.1.107). Genes: ENSBJAG00000012811.1 (A0A8C0BMK6)
  1,2-di-(9Z-octadecenoyl)-sn-glycerol + ATP = 1,2-di-(9Z-octadecenoyl)-sn-glycero-3-phosphate + ADP + H(+) [RHEA:40327]
  a 1,2-diacyl-sn-glycerol + ATP = a 1,2-diacyl-sn-glycero-3-phosphate + ADP + H(+) [RHEA:10272]
  1-octadecanoyl-2-(5Z,8Z,11Z,14Z-eicosatetraenoyl)-sn-glycerol + ATP = 1-octadecanoyl-2-(5Z,8Z,11Z,14Z-eicosatetraenoyl)-sn-glycero-3-phosphate + ADP + H(+) [RHEA:40323]
Member: diacylglycerol kinase (ATP) (EC 2.7.1.107). Genes: ENSBJAG00000008360.1 (A0A8C0B6T3)
  1,2-di-(9Z-octadecenoyl)-sn-glycerol + ATP = 1,2-di-(9Z-octadecenoyl)-sn-glycero-3-phosphate + ADP + H(+) [RHEA:40327]
  a 1,2-diacyl-sn-glycerol + ATP = a 1,2-diacyl-sn-glycero-3-phosphate + ADP + H(+) [RHEA:10272]
  1-octadecanoyl-2-(5Z,8Z,11Z,14Z-eicosatetraenoyl)-sn-glycerol + ATP = 1-octadecanoyl-2-(5Z,8Z,11Z,14Z-eicosatetraenoyl)-sn-glycero-3-phosphate + ADP + H(+) [RHEA:40323]
  1,2-didecanoyl-sn-glycerol + ATP = 1,2-didecanoyl-sn-glycero-3-phosphate + ADP + H(+) [RHEA:43428]

Pathway: glycerolipid metabolism (lipid metabolism) in Buteo japonicus.
